MapMan bin: RNA processing > mRNA silencing > transacting siRNA pathway
Species: Acer truncatum
Database: MapMan bin assignment (PLAZA 5.0)
Identifier: 16.9.1
Parent bin: RNA processing > mRNA silencing
Child terms with annotated genes: RNA processing > mRNA silencing > transacting siRNA pathway > regulatory protein (CLSY3/4) (1); RNA processing > mRNA silencing > transacting siRNA pathway > endoribonuclease (DCL4) (1); RNA processing > mRNA silencing > transacting siRNA pathway > DRB4-DRB7.1 dsRNA-binding regulator complex (1)

RNA processing > mRNA silencing > transacting siRNA pathway > regulatory protein (CLSY3/4) (1):
- Atru.chr9.1152

RNA processing > mRNA silencing > transacting siRNA pathway > endoribonuclease (DCL4) (1):
Atru.chr7.191

RNA processing > mRNA silencing > transacting siRNA pathway > DRB4-DRB7.1 dsRNA-binding regulator complex (1):
- Atru.chr7.191
